MapMan bin: Redox homeostasis > ascorbate-based redox regulation > ascorbate metabolism > L-galactose biosynthesis pathway > GDP-D-mannose pyrophosphorylase (VTC1)
Species: Saccharum spontaneum
Database: MapMan bin assignment (PLAZA 5.0)
Identifier: 10.5.6.1.3
Parent bin: Redox homeostasis > ascorbate-based redox regulation > ascorbate metabolism > L-galactose biosynthesis pathway

Genes assigned to this bin (5):
Sspon.01G0001840-1A, Sspon.03G0029490-2C, Sspon.01G0001840-3C, Sspon.01G0001840-2B, Sspon.01G0001840-4D
